Organism: Chlamydomonas reinhardtii
Source: MapMan bin assignment (MapMan 3, JGI v5.5)

Unspecified (2):
- CHLRE_11g468300v5 (uncharacterized protein)
- CHLRE_03g204353v5 (uncharacterized protein)

MapMan bin: signalling > G-proteins;minor CHO metabolism > others;protein > targeting > secretory pathway
Parent bin: signalling > G-proteins;minor CHO metabolism > others;protein > targeting
Child terms with annotated genes: signalling > G-proteins;minor CHO metabolism > others;protein > targeting > secretory pathway > unspecified (2)
